Galactose metabolism in Pseudoduganella lurida

Class: Carbohydrate metabolism. Proteins placed by automatic annotation (unreviewed entries).

Member: galactokinase (EC 2.7.1.6). Genes: galK (IP91_01462, A0A562RE53)
  alpha-D-galactose + ATP = alpha-D-galactose 1-phosphate + ADP + H(+) [RHEA:13553]
Member: UDP-glucose--hexose-1-phosphate uridylyltransferase (EC 2.7.7.12). Genes: IP91_01463 (A0A562RFZ5)
  alpha-D-galactose 1-phosphate + UDP-alpha-D-glucose = alpha-D-glucose 1-phosphate + UDP-alpha-D-galactose [RHEA:13989]
Member: UDP-glucose 4-epimerase (EC 5.1.3.2). Genes: IP91_02540 (A0A562R982)
  UDP-alpha-D-glucose = UDP-alpha-D-galactose [RHEA:22168]
